Organism: Erigeron canadensis
Source: MapMan bin assignment (PLAZA 5.0)

Genes assigned to this bin (3):
- ECA236G4285
- ECA234G2004
- ECA240G2985

MapMan bin: Cellular respiration > tricarboxylic acid cycle > 2-oxoglutarate dehydrogenase complex > component E1
Identifier: 2.3.4.1
Parent bin: Cellular respiration > tricarboxylic acid cycle > 2-oxoglutarate dehydrogenase complex
